Tricarboxylic acid cycle in Symbiodinium pilosum

Class: Carbohydrate metabolism. Proteins placed by automatic annotation (unreviewed entries).

Sub-pathway: succinate from succinyl-CoA (ligase route)
Step 1 of 1: succinate--CoA ligase (ADP-forming) (EC 6.2.1.5). Genes: scsB (SPIL2461_LOCUS19814, A0A812X314)
  succinate + ATP + CoA = succinyl-CoA + ADP + phosphate [RHEA:17661]
Step 1 of 1: succinate--CoA ligase (ADP-forming) (EC 6.2.1.5); dihydrolipoyl dehydrogenase (EC 1.8.1.4). Genes: lpdG (SPIL2461_LOCUS7155, A0A812NHK6)
  succinate + ATP + CoA = succinyl-CoA + ADP + phosphate [RHEA:17661]
  N(6)-[(R)-dihydrolipoyl]-L-lysyl-[protein] + NAD(+) = N(6)-[(R)-lipoyl]-L-lysyl-[protein] + NADH + H(+) [RHEA:15045]

Sub-pathway: fumarate from succinate (eukaryal route)
Step 1 of 1: succinate dehydrogenase (EC 1.3.5.1). Genes: sdhA (SPIL2461_LOCUS7154, A0A812NLK6)
  a quinone + succinate = fumarate + a quinol [RHEA:40523]

Not placed at a step:
Other members. Genes: gltA (SPIL2461_LOCUS7153, A0A812NHJ7), mqo (SPIL2461_LOCUS12354, A0A812SMY1), mqo (SPIL2461_LOCUS22306, A0A812Y342)
